UMP biosynthesis via salvage pathway in Corchorus olitorius

Class: Pyrimidine metabolism. Proteins placed by automatic annotation (unreviewed entries).

Sub-pathway: UMP from uridine
Step 1 of 1: uridine/cytidine kinase (EC 2.7.1.48). Genes: COLO4_29186 (A0A1R3HFU0)
  uridine + ATP = UMP + ADP + H(+) [RHEA:16825]
  cytidine + ATP = CMP + ADP + H(+) [RHEA:24674]
Step 1 of 1: uridine/cytidine kinase (EC 2.7.1.48). Genes: COLO4_17174 (A0A1R3JDS7), COLO4_07751 (A0A1R3KIS6)
  cytidine + ATP = CMP + ADP + H(+) [RHEA:24674]
  uridine + ATP = UMP + ADP + H(+) [RHEA:16825]

Not placed at a step:
Other members. Genes: COLO4_14723 (A0A1R3JR08)
